ecModel_batch_improved (Yeast-Species-GEMs, ec_Lachancea_fermentati_GEM): Folate biosynthesis
Organism: Lachancea fermentati
13 reactions and 8 genes.

1. 4-amino-4-deoxychorismate synthase (r_0066), EC 2.6.1.85
   chorismate + L-glutamine → 4-amino-4-deoxychorismate + L-glutamate  (cytoplasm)
   Genes: A0A1G4M906_LACFM

2. dihydrofolate synthase (No1) (r_0346No1)
   7,8-dihydropteroate + ATP + L-glutamate + 0.042517 prot_A0A1G4MAD1 → ADP + dihydrofolic acid + H+ + phosphate  (cytoplasm)
   Genes: A0A1G4MAD1_LACFM

3. dihydrofolate reductase (r_0344), EC 1.5.1.3
   dihydrofolic acid + H+ + NADPH → NADP(+) + THF  (cytoplasm)
   Genes: A0A1G4MHV3_LACFM

4. tetrahydrofolate:L-glutamate gamma-ligase (ADP-forming) (No1) (r_1031No1)
   ATP + L-glutamate + THF + 0.00013889 prot_A0A1G4MHY1 → 5,6,7,8-tetrahydrofolyl-L-glutamic acid + ADP + H+ + phosphate  (cytoplasm)
   Genes: A0A1G4MHY1_LACFM

5. tetrahydrofolate:L-glutamate gamma-ligase (ADP-forming) (reversible) (No1) (r_1031_REVNo1)
   5,6,7,8-tetrahydrofolyl-L-glutamic acid + ADP + H+ + phosphate + 0.00013889 prot_A0A1G4MHY1 → ATP + L-glutamate + THF  (cytoplasm)
   Genes: A0A1G4MHY1_LACFM

6. dihydrofolate reductase (r_0345), EC 1.5.1.3
   dihydrofolic acid + H+ + NADPH → NADP(+) + THF  (mitochondrion)
   Genes: A0A1G4MHV3_LACFM

7. dihydroneopterin aldolase (r_0347), EC 2.5.1.15, 2.7.6.3, 4.1.2.25
   7,8-dihydroneopterin → 2-amino-6-(hydroxymethyl)-7,8-dihydropteridin-4-ol + glycolaldehyde  (mitochondrion)
   Genes: A0A1G4MH56_LACFM

8. 2-amino-4-hydroxy-6-hydroxymethyldihydropteridine diphosphokinase (r_0017), EC 2.5.1.15, 2.7.6.3, 4.1.2.25
   2-amino-6-(hydroxymethyl)-7,8-dihydropteridin-4-ol + ATP → (2-amino-4-hydroxy-7,8-dihydropteridin-6-yl)methyl trihydrogen diphosphate + AMP + H+  (mitochondrion)
   Genes: A0A1G4MH56_LACFM

9. dihydropteroate synthase (r_0351), EC 2.5.1.15, 2.7.6.3, 4.1.2.25
   (2-amino-4-hydroxy-7,8-dihydropteridin-6-yl)methyl trihydrogen diphosphate + 4-aminobenzoate → 7,8-dihydropteroate + diphosphate  (mitochondrion)
   Genes: A0A1G4MH56_LACFM

10. dihydropteroate synthase (r_0350), EC 2.5.1.15, 2.7.6.3, 4.1.2.25
   2-amino-6-(hydroxymethyl)-7,8-dihydropteridin-4-ol + 4-aminobenzoate → 7,8-dihydropteroate + H2O  (mitochondrion)
   Genes: A0A1G4MH56_LACFM

11. GTP cyclohydrolase I (r_0524), EC 3.5.4.16
   GTP + H2O → 7,8-dihydroneopterin 3'-triphosphate + formate + H+  (cytoplasm)
   Genes: A0A1G4MDT1_LACFM

12. alkaline phosphatase (dihydroneopterin) (No1) (r_0188No1)
   7,8-dihydroneopterin 3'-triphosphate + 3 H2O + 1.2346e-07 prot_A0A1G4MI71 → 7,8-dihydroneopterin + 2 H+ + 3 phosphate  (cytoplasm)
   Genes: A0A1G4MI71_LACFM

13. GTP cyclohydrolase II (r_0525), EC 3.5.4.25
   GTP + 3 H2O → 2,5-diamino-4-hydroxy-6-(5-phosphoribosylamino)pyrimidine + diphosphate + formate + 2 H+  (cytoplasm)
   Genes: A0A1G4MIH5_LACFM

Genes: A0A1G4MH56_LACFM, A0A1G4M906_LACFM, A0A1G4MHV3_LACFM, A0A1G4MDT1_LACFM, A0A1G4MIH5_LACFM, A0A1G4MI71_LACFM, A0A1G4MAD1_LACFM, A0A1G4MHY1_LACFM